AMP biosynthesis via de novo pathway in Sinobacterium caligoides

Class: Purine metabolism. Proteins placed by automatic annotation (unreviewed entries).

Sub-pathway: AMP from IMP
Step 1 of 2: adenylosuccinate synthase (EC 6.3.4.4). Genes: purA (EDC56_3490, A0A3N2DG38)
  IMP + L-aspartate + GTP = N(6)-(1,2-dicarboxyethyl)-AMP + GDP + phosphate + 2 H(+) [RHEA:15753]
Step 2 of 2: adenylosuccinate lyase (EC 4.3.2.2). Genes: EDC56_0079 (A0A3N2DXL6)
  N(6)-(1,2-dicarboxyethyl)-AMP = fumarate + AMP [RHEA:16853]
  (2S)-2-[5-amino-1-(5-phospho-beta-D-ribosyl)imidazole-4-carboxamido]succinate = 5-amino-1-(5-phospho-beta-D-ribosyl)imidazole-4-carboxamide + fumarate [RHEA:23920]
